Gut microbiome atlas model msp_1677: Selenocompound metabolism
Organism: unclassified Clostridium (metagenomic species pangenome msp_1677)
6 reactions.
The model file names no subsystems; reactions are grouped by the subsystem or pathway that their identifiers have in BiGG, VMH, KEGG or MetaCyc, so a group may be only a fragment of its pathway.

- H2O + Selenomethionine <-> NH3 + 2-Oxobutyrate + Methaneselenol in the cytosol. Selenomethionine methanethiol-lyase (deaminating) (EC 4.4.1.11), no gene assigned.
- Selenocysteine + O-Succinylhomoserine <-> Succinate + H+ + Selenocystathionine in the cytosol. O-Succinyl-L-homoserine succinate-lyase (adding cysteine) (EC 2.5.1.48), no gene assigned.
- H2O + Selenocystathionine -> NH3 + Pyruvate + Selenohomocysteine in the cytosol. Selenocystathionine L-homocysteine-lyase (deaminating) (EC 4.4.1.8), no gene assigned.
- Selenocysteine + O-Phosphorylhomoserine <-> Phosphate + H+ + Selenocystathionine in the cytosol. O-Phosphorylhomoserine succinate-lyase (adding cysteine) (EC 2.5.1.48), no gene assigned.
- 3 NADPH + 3 H+ + Selenite -> 3 H2O + 3 NADP + Selenide in the cytosol. Hydrogen selenide:NADP+ oxidoreductase (EC 1.8.1.-), no gene assigned.
- H2O + ATP + Selenide <-> Phosphate + AMP + 2 H+ + Selenophosphate in the cytosol. ATP:selenide, water phosphotransferase (EC 2.7.9.3), no gene assigned.